# Protein biosynthesis > organelle machinery > translation termination

Organism: Schrenkiella parvula
Source: MapMan bin assignment (PLAZA 5.0)

Protein biosynthesis > organelle machinery > translation termination > peptide chain release factor (PrfA) (2):
Sp4g29020, Sp5g00600

Protein biosynthesis > organelle machinery > translation termination > peptide chain release factor (PrfB) (3):
- Sp7g05990
- Sp2g06480
- Sp5g05380

Protein biosynthesis > organelle machinery > translation termination > ribosome recycling factor (RRF) (2):
Sp3g00260, Sp5g00340

Identifier: 17.7.5
Parent bin: Protein biosynthesis > organelle machinery
Child terms with annotated genes: Protein biosynthesis > organelle machinery > translation termination > peptide chain release factor (PrfA) (2); Protein biosynthesis > organelle machinery > translation termination > peptide chain release factor (PrfB) (3); Protein biosynthesis > organelle machinery > translation termination > ribosome recycling factor (RRF) (2)
